# Riboflavin metabolism - Halomonas qaidamensis
KEGG pathway hqd00740
Organism: Halomonas qaidamensis (Prokaryotes > Bacteria > other Gammaproteobacteria > Halomonas)
Derived from the reference map by orthology, which does not show that the pathway is active here.
Class: Metabolism > Metabolism of cofactors and vitamins

## Riboflavin biosynthesis, plants and bacteria, GTP => riboflavin/FMN/FAD (module M00125, complete in this genome)
(1) GTP => 2,5-Diamino-6-(5-phospho-D-ribosylamino)pyrimidin-4(3H)-one. GTP + 4 H2O <=> Formate + 2,5-Diamino-6-(5-phospho-D-ribosylamino)pyrimidin-4(3H)-one + 2 Orthophosphate (R00425, EC 3.5.4.25). Catalysed by GTP cyclohydrolase II: ribA (K1Y77_04470), ribA (K1Y77_15380); 3,4-dihydroxy 2-butanone 4-phosphate synthase / GTP cyclohydrolase II: K1Y77_11485.
(2) 2,5-Diamino-6-(5-phospho-D-ribosylamino)pyrimidin-4(3H)-one => 5-Amino-6-(5'-phosphoribosylamino)uracil. 2,5-Diamino-6-(5-phospho-D-ribosylamino)pyrimidin-4(3H)-one + H2O <=> 5-Amino-6-(5'-phosphoribosylamino)uracil + Ammonia (R03459, EC 3.5.4.26). Catalysed by diaminohydroxyphosphoribosylaminopyrimidine deaminase / 5-amino-6-(5-phosphoribosylamino)uracil reductase: ribD (K1Y77_11490).
(3) 5-Amino-6-(5'-phosphoribosylamino)uracil => 5-Amino-6-(5'-phospho-D-ribitylamino)uracil. 5-Amino-6-(5'-phospho-D-ribitylamino)uracil + NADP+ <=> 5-Amino-6-(5'-phosphoribosylamino)uracil + NADPH + H+ (R03458, EC 1.1.1.193). Catalysed by diaminohydroxyphosphoribosylaminopyrimidine deaminase / 5-amino-6-(5-phosphoribosylamino)uracil reductase: ribD.
(4) 5-Amino-6-(5'-phospho-D-ribitylamino)uracil => 5-Amino-6-(1-D-ribitylamino)uracil. 5-Amino-6-(5'-phospho-D-ribitylamino)uracil + H2O <=> 5-Amino-6-(1-D-ribitylamino)uracil + Orthophosphate (R07280, EC 3.1.3.104). Catalysed by FMN hydrolase / 5-amino-6-(5-phospho-D-ribitylamino)uracil phosphatase: K1Y77_16485.
(5) New starting compound: D-Ribulose 5-phosphate => L-3,4-Dihydroxybutan-2-one 4-phosphate. D-Ribulose 5-phosphate <=> L-3,4-Dihydroxybutan-2-one 4-phosphate + Formate (R07281, EC 4.1.99.12). Catalysed by 3,4-dihydroxy 2-butanone 4-phosphate synthase / GTP cyclohydrolase II: K1Y77_11485.
(6) 5-Amino-6-(1-D-ribitylamino)uracil + L-3,4-Dihydroxybutan-2-one 4-phosphate => 6,7-Dimethyl-8-(D-ribityl)lumazine. 5-Amino-6-(1-D-ribitylamino)uracil + L-3,4-Dihydroxybutan-2-one 4-phosphate <=> 6,7-Dimethyl-8-(D-ribityl)lumazine + 2 H2O + Orthophosphate (R04457, EC 2.5.1.78). Catalysed by 6,7-dimethyl-8-ribityllumazine synthase: ribE (K1Y77_11480).
(7) 6,7-Dimethyl-8-(D-ribityl)lumazine => Riboflavin. 2 6,7-Dimethyl-8-(D-ribityl)lumazine <=> Riboflavin + 5-Amino-6-(1-D-ribitylamino)uracil (R00066, EC 2.5.1.9). Catalysed by riboflavin synthase: K1Y77_07390.
(8) Riboflavin => FMN. ATP + Riboflavin <=> ADP + FMN (R00549, EC 2.7.1.26). Catalysed by riboflavin kinase / FMN adenylyltransferase: ribF (K1Y77_15570).
(9) FMN => FAD. ATP + FMN <=> Diphosphate + FAD (R00161, EC 2.7.7.2). Catalysed by riboflavin kinase / FMN adenylyltransferase: ribF.

## Further reactions
- FMN => Riboflavin. FMN + H2O <=> Riboflavin + Orthophosphate (R00548, EC 3.1.3.102). Catalysed by FMN hydrolase / 5-amino-6-(5-phospho-D-ribitylamino)uracil phosphatase: K1Y77_16485.
- Reduced FMN => Dimethylbenzimidazole. Reduced FMN + Oxygen <=> Dimethylbenzimidazole + D-Erythrose 4-phosphate + H2O (R09083, EC 1.13.11.79). Catalysed by 5,6-dimethylbenzimidazole synthase: bluB (K1Y77_12355).
- Dimethylallyl phosphate + Reduced FMN => Prenylated FMNH2. Dimethylallyl phosphate + Reduced FMN <=> Prenylated FMNH2 + Orthophosphate (R11225, EC 2.5.1.129). Catalysed by flavin prenyltransferase: K1Y77_06955.
- Dimethylallyl diphosphate => Dimethylallyl phosphate. Dimethylallyl diphosphate + H2O <=> Dimethylallyl phosphate + Orthophosphate (R12896, EC 3.6.1.-). Catalysed by ADP-ribose diphosphatase: K1Y77_10655.
- Prenol => Dimethylallyl phosphate. Prenol + ATP <=> Dimethylallyl phosphate + ADP (R12897, EC 2.7.1.-). Catalysed by hydroxyethylthiazole kinase: thiM (K1Y77_01065).

## Modules complete in this genome
- Riboflavin biosynthesis, plants and bacteria, GTP => riboflavin/FMN/FAD (M00125)
